Vancomycin resistance - Shewanella chilikensis
KEGG pathway schk01502
Organism: Shewanella chilikensis (Prokaryotes > Bacteria > other Gammaproteobacteria > Shewanella)
The steps and any description are KEGG's general ones. This genome's genes are matched to them by orthology.
Class: Human Diseases > Drug resistance: antimicrobial

Vancomycin (VCM) is a glycopeptide antibiotic agent that inhibits the synthesis of peptidolgycan in the production of bacterial cell walls. It is active in most Gram-positive bacteria and acts by binding to the D-Ala-D-Ala C-terminus of pentapeptide, thus blocking the addition of subunits to the peptidoglycan backbone. The resistance to VCM was first described among enterococci in the late 1980s in Europe. Subsequently, vancomycin-resistant enteococci (VRE) have been observed in many countries. The genes encoding resistance are carried on plasmids that can tranfer themselves from cell to cell and on tranponsons that can jump from plamids to the chromosome. Up to now, at least six resistance operon types are characterized, namely VanA, VanB, VanC, VanD, VanE and VanG. The VanA and VanB operons are detected on plasmids or in the chromosome, whereas the rest are found in the chromosome. In addition, Streptomyces, which is non-pathogenic, non-glycopeptide-producing actinomycete, also shows high-level resistance to VCM. In Streptomyces, novel genes (vanK and vanJ) are characterized with no counterparts found in the resistance clusters of pathogenic bacteria. The expression of vancomycin resistance pathway is induced by the VanS-VanR two component system, and D-Ala-D-Lac or D-Ala-D-Ser dipsipeptides are formed in place of D-Ala-D-Ala dipeptide. Thus, VCM cannot bind to pentadepsipeptide[D-Lac] or pentadepsipeptide[D-Ser]. The D-Ala-D-Lac variation shows high levels of resistance to VCM, especially in VanA type, wheras the D-Ala-D-Ser variation shows low levels of resistance. The modified pepidoglycan can interact with cross-linking enzymes (PBPs), thus cell wall is successfully formed.

[Genes]
* GII14_10385: D-alanine--D-alanine ligase [K01921; EC 6.3.2.4]
* alr (GII14_03285): alanine racemase [K01775; EC 5.1.1.1]
* murF (GII14_01885): UDP-N-acetylmuramoyl-tripeptide--D-alanyl-D-alanine ligase [K01929; EC 6.3.2.10]
* mraY (GII14_01890): phospho-N-acetylmuramoyl-pentapeptide-transferase [K01000; EC 2.7.8.13]
* murG (GII14_01905): undecaprenyldiphospho-muramoylpentapeptide beta-N-acetylglucosaminyltransferase [K02563; EC 2.4.1.227]
